Organism: Scytalidium lignicola. Proteins placed by automatic annotation (unreviewed entries).

Member: nitrite reductase [NAD(P)H] (EC 1.7.1.4); nitrite reductase (NADH) (EC 1.7.1.15). Genes: B7463_g8754 (A0A3E2H2F4)
  NH4(+) + 3 NAD(+) + 2 H2O = nitrite + 3 NADH + 5 H(+) [RHEA:24628]
  NH4(+) + 3 NADP(+) + 2 H2O = nitrite + 3 NADPH + 5 H(+) [RHEA:24632]

Pathway: nitrate reduction (assimilation) (nitrogen metabolism) in Scytalidium lignicola.
